L-histidine biosynthesis in Henningerozyma blattae CBS 6284

Class: Amino-acid biosynthesis. Proteins placed by automatic annotation (unreviewed entries).

Sub-pathway: L-histidine from 5-phospho-alpha-D-ribose 1-diphosphate
Step 4 of 9: 1-(5-phosphoribosyl)-5-[(5-phosphoribosylamino)methylideneamino]imidazole-4-carboxamide isomerase (EC 5.3.1.16). Genes: TBLA0J01530 (TBLA_0J01530, I2H9U7)
  1-(5-phospho-beta-D-ribosyl)-5-[(5-phospho-beta-D-ribosylamino)methylideneamino]imidazole-4-carboxamide = 5-[(5-phospho-1-deoxy-D-ribulos-1-ylimino)methylamino]-1-(5-phospho-beta-D-ribosyl)imidazole-4-carboxamide [RHEA:15469]
